Amino acid metabolism > shikimate group amino acid biosynthesis > phenylalanine and tyrosine > prephenate aminotransferase (PPA-AT)
Lotus japonicus, MapMan bin assignment (MapMan store resource 543)

Identifier: 4.5.2.2
Parent bin: Amino acid metabolism > shikimate group amino acid biosynthesis > phenylalanine and tyrosine

Genes assigned to this bin (2):
- lotjagi4g1v0400300
- lotjagi6g1v0085500
